A KEGG organism pathway
Organism: Mesorhizobium opportunistum (Prokaryotes > Bacteria > Alphaproteobacteria > Mesorhizobium)
The steps and any description are KEGG's general ones. This genome's genes are matched to them by orthology.

Reaction sequence 1:
1. L-Glutamate => L-Glutamyl 5-phosphate. ATP + L-Glutamate <=> ADP + L-Glutamyl 5-phosphate (R00239, EC 2.7.2.11). Catalysed by glutamate 5-kinase: Mesop_1239.
2. L-Glutamyl 5-phosphate => L-Glutamate 5-semialdehyde. L-Glutamate 5-semialdehyde + Orthophosphate + NADP+ <=> L-Glutamyl 5-phosphate + NADPH + H+ (R03313, EC 1.2.1.41). Catalysed by glutamate-5-semialdehyde dehydrogenase: Mesop_1240.
3. L-Glutamate 5-semialdehyde <=> (S)-1-Pyrroline-5-carboxylate. L-Glutamate 5-semialdehyde <=> (S)-1-Pyrroline-5-carboxylate + H2O (R03314). Non-enzymatic.
4. (S)-1-Pyrroline-5-carboxylate <=> L-Proline. L-Proline + NADP+ <=> (S)-1-Pyrroline-5-carboxylate + NADPH + H+ (R01251, EC 1.5.1.2). Catalysed by pyrroline-5-carboxylate reductase: Mesop_2528, Mesop_4521.

Reaction sequence 2:
1. L-Arginine => L-Ornithine. L-Arginine + H2O <=> L-Ornithine + Urea (R00551, EC 3.5.3.1). Catalysed by arginase: Mesop_0460, Mesop_3029, Mesop_6203.
2. L-Ornithine => Putrescine. L-Ornithine <=> Putrescine + CO2 (R00670, EC 4.1.1.17). Catalysed by ornithine decarboxylase: Mesop_3514, Mesop_1964.

Reaction sequence 3 (genes listed for only part of it):
1. Putrescine => N-Acetylputrescine. Reaction R01156. No gene is listed for this step.
2. N-Acetylputrescine => N4-Acetylaminobutanal. N-Acetylputrescine + H2O + Oxygen <=> N4-Acetylaminobutanal + Ammonia + Hydrogen peroxide (R04025, EC 1.4.3.4). Catalysed by monoamine oxidase: Mesop_1476.
3. N4-Acetylaminobutanal => 4-Acetamidobutanoate. N4-Acetylaminobutanal + NAD+ + H2O <=> 4-Acetamidobutanoate + NADH + H+ (R05050, EC 1.2.1.3). Catalysed by aldehyde dehydrogenase (NAD+): Mesop_0717, Mesop_3113, Mesop_2914, Mesop_6015, Mesop_6340.
4. 4-Acetamidobutanoate => 4-Aminobutanoate. Reaction R01987. No gene is listed for this step.

Reaction sequence 4:
1. L-Proline => (S)-1-Pyrroline-5-carboxylate. L-Proline + Quinone <=> (S)-1-Pyrroline-5-carboxylate + Hydroquinone (R01253, EC 1.5.5.2). Catalysed by RHH-type transcriptional regulator, proline utilization regulon repressor / proline dehydrogenase / delta 1-pyrroline-5-carboxylate dehydrogenase: Mesop_3916.
2. (S)-1-Pyrroline-5-carboxylate <=> L-Glutamate 5-semialdehyde. L-Glutamate 5-semialdehyde <=> (S)-1-Pyrroline-5-carboxylate + H2O (R03314). Non-enzymatic.
3. L-Glutamate 5-semialdehyde => L-Glutamate. L-Glutamate 5-semialdehyde + NADP+ + H2O <=> L-Glutamate + NADPH + H+ (R13148, EC 1.2.1.88). Catalysed by RHH-type transcriptional regulator, proline utilization regulon repressor / proline dehydrogenase / delta 1-pyrroline-5-carboxylate dehydrogenase: Mesop_3916.

Reaction sequence 5 (genes listed for only part of it):
1. Putrescine => gamma-L-Glutamylputrescine. Reaction R07414. No gene is listed for this step.
2. gamma-L-Glutamylputrescine => gamma-Glutamyl-gamma-aminobutyraldehyde. gamma-L-Glutamylputrescine + H2O + Oxygen <=> gamma-Glutamyl-gamma-aminobutyraldehyde + Ammonia + Hydrogen peroxide (R07415, EC 1.4.3.-). Catalysed by gamma-glutamylputrescine oxidase: Mesop_1121, Mesop_2545.
3. gamma-Glutamyl-gamma-aminobutyraldehyde => 4-(L-gamma-Glutamylamino)butanoate. gamma-Glutamyl-gamma-aminobutyraldehyde + NAD+ + H2O <=> 4-(L-gamma-Glutamylamino)butanoate + NADH + H+ (R07417, EC 1.2.1.99). Catalysed by 4-(gamma-glutamylamino)butanal dehydrogenase: Mesop_0705, Mesop_5987. Alternatively: gamma-Glutamyl-gamma-aminobutyraldehyde + NADP+ + H2O <=> 4-(L-gamma-Glutamylamino)butanoate + NADPH + H+ (R07418, EC 1.2.1.99). Catalysed by 4-(gamma-glutamylamino)butanal dehydrogenase: Mesop_0705, Mesop_5987.
4. 4-(L-gamma-Glutamylamino)butanoate => 4-Aminobutanoate. Reaction R07419. No gene is listed for this step.

Further reactions:
  Agmatine => Putrescine. Agmatine + H2O <=> Putrescine + Urea (R01157, EC 3.5.3.11). Catalysed by agmatinase: Mesop_1394, Mesop_4888.
  (S)-1-Pyrroline-5-carboxylate <=> L-Proline. L-Proline + NAD+ <=> (S)-1-Pyrroline-5-carboxylate + NADH + H+ (R01248, EC 1.5.1.2). Catalysed by pyrroline-5-carboxylate reductase: Mesop_2528, Mesop_4521.
  4-Guanidinobutanamide => 4-Guanidinobutanoate. 4-Guanidinobutanamide + H2O <=> 4-Guanidinobutanoate + Ammonia (R03180, EC 3.5.1.4). Catalysed by amidase: Mesop_0168, Mesop_0633, Mesop_0931, Mesop_1809, Mesop_1963, Mesop_6311, Mesop_3046, Mesop_4666.
  L-Arginine => 5-Guanidino-2-oxopentanoate. L-Arginine + Pyruvate <=> 5-Guanidino-2-oxopentanoate + L-Alanine (R08197, EC 2.6.1.84). Catalysed by arginine:pyruvate transaminase: Mesop_3821.
  4-Aminobutyraldehyde => 4-Aminobutanoate. 4-Aminobutyraldehyde + NADP+ + H2O <=> 4-Aminobutanoate + NADPH + H+ (R01986, EC 1.2.1.3). Catalysed by aldehyde dehydrogenase (NAD+): Mesop_0717, Mesop_3113, Mesop_2914, Mesop_6015, Mesop_6340.
  4-Aminobutyraldehyde => 4-Aminobutanoate. 4-Aminobutyraldehyde + NAD+ + H2O <=> 4-Aminobutanoate + NADH + H+ (R02549, EC 1.2.1.19, 1.2.1.3). Catalysed by aldehyde dehydrogenase (NAD+): Mesop_0717, Mesop_3113, Mesop_2914, Mesop_6015, Mesop_6340; aminobutyraldehyde dehydrogenase: Mesop_0149.
  Putrescine => N-Acetylputrescine. Acetyl-CoA + Putrescine <=> CoA + N-Acetylputrescine (R01154, EC 2.3.1.57). Catalysed by diamine N-acetyltransferase: Mesop_3228.
  Putrescine => 4-Aminobutyraldehyde. Putrescine + Pyruvate <=> 4-Aminobutyraldehyde + L-Alanine (R08714, EC 2.6.1.113). Catalysed by putrescine---pyruvate transaminase: Mesop_3882, Mesop_0699, Mesop_2908.
  Creatinine <=> Creatine. Creatinine + H2O <=> Creatine (R01884, EC 3.5.2.10). Catalysed by creatinine amidohydrolase: Mesop_3811.
  Creatinine => N-Methylhydantoin. Creatinine + H2O <=> N-Methylhydantoin + Ammonia (R02922, EC 3.5.4.21). Catalysed by cytosine/creatinine deaminase: Mesop_0162, Mesop_3816.
  N-Methylhydantoin <=> N-Carbamoylsarcosine. ATP + N-Methylhydantoin + 2 H2O <=> ADP + Orthophosphate + N-Carbamoylsarcosine (R03187, EC 3.5.2.14). Catalysed by N-methylhydantoinase A: Mesop_0714, Mesop_2894; N-methylhydantoinase B: Mesop_0713, Mesop_2895.
  L-Glutamate 5-semialdehyde => L-Glutamate. L-Glutamate 5-semialdehyde + NAD+ + H2O <=> L-Glutamate + NADH + H+ (R00245, EC 1.2.1.88). Catalysed by RHH-type transcriptional regulator, proline utilization regulon repressor / proline dehydrogenase / delta 1-pyrroline-5-carboxylate dehydrogenase: Mesop_3916.
  (S)-1-Pyrroline-5-carboxylate => L-Glutamate. (S)-1-Pyrroline-5-carboxylate + NAD+ + 2 H2O <=> L-Glutamate + NADH + H+ (R00707, EC 1.2.1.88). Catalysed by RHH-type transcriptional regulator, proline utilization regulon repressor / proline dehydrogenase / delta 1-pyrroline-5-carboxylate dehydrogenase: Mesop_3916.
  L-1-Pyrroline-3-hydroxy-5-carboxylate => Hydroxyproline. Hydroxyproline + NAD+ <=> L-1-Pyrroline-3-hydroxy-5-carboxylate + NADH + H+ (R03291, EC 1.5.1.2). Catalysed by pyrroline-5-carboxylate reductase: Mesop_2528, Mesop_4521.
  L-1-Pyrroline-3-hydroxy-5-carboxylate => Hydroxyproline. Hydroxyproline + NADP+ <=> L-1-Pyrroline-3-hydroxy-5-carboxylate + NADPH + H+ (R03293, EC 1.5.1.2). Catalysed by pyrroline-5-carboxylate reductase: Mesop_2528, Mesop_4521.
  L-4-Hydroxyglutamate semialdehyde => L-erythro-4-Hydroxyglutamate. L-erythro-4-Hydroxyglutamate + NADH + H+ <=> L-4-Hydroxyglutamate semialdehyde + NAD+ + H2O (R05051, EC 1.2.1.88). Catalysed by RHH-type transcriptional regulator, proline utilization regulon repressor / proline dehydrogenase / delta 1-pyrroline-5-carboxylate dehydrogenase: Mesop_3916.
  L-erythro-4-Hydroxyglutamate => (4R)-4-Hydroxy-2-oxoglutarate. L-erythro-4-Hydroxyglutamate + 2-Oxoglutarate <=> (4R)-4-Hydroxy-2-oxoglutarate + L-Glutamate (R05052, EC 2.6.1.1). Catalysed by aspartate aminotransferase: Mesop_2388, Mesop_2807, Mesop_1955; aspartate aminotransferase: Mesop_4526.
  L-erythro-4-Hydroxyglutamate => (4R)-4-Hydroxy-2-oxoglutarate. D-Aspartate + (4R)-4-Hydroxy-2-oxoglutarate <=> Oxaloacetate + L-erythro-4-Hydroxyglutamate (R05053, EC 2.6.1.21). Catalysed by D-alanine transaminase: Mesop_4530.
  L-1-Pyrroline-3-hydroxy-5-carboxylate => L-erythro-4-Hydroxyglutamate. L-1-Pyrroline-3-hydroxy-5-carboxylate + NAD+ + 2 H2O <=> L-erythro-4-Hydroxyglutamate + NADH + H+ (R04444, EC 1.2.1.88). Catalysed by RHH-type transcriptional regulator, proline utilization regulon repressor / proline dehydrogenase / delta 1-pyrroline-5-carboxylate dehydrogenase: Mesop_3916.
  L-1-Pyrroline-3-hydroxy-5-carboxylate => L-erythro-4-Hydroxyglutamate. L-1-Pyrroline-3-hydroxy-5-carboxylate + NADP+ + 2 H2O <=> L-erythro-4-Hydroxyglutamate + NADPH + H+ (R04445, EC 1.2.1.88). Catalysed by RHH-type transcriptional regulator, proline utilization regulon repressor / proline dehydrogenase / delta 1-pyrroline-5-carboxylate dehydrogenase: Mesop_3916.
  L-Proline <=> D-Proline (R01255, EC 5.1.1.4). Catalysed by proline racemase: Mesop_2812.
  L-Ornithine <=> L-Proline. L-Ornithine <=> L-Proline + Ammonia (R00671, EC 4.3.1.12). Catalysed by ornithine cyclodeaminase: Mesop_3028, Mesop_6204.
  Peptide => L-Proline. Peptide + H2O <=> L-Proline + Peptide (R00135, EC 3.4.11.5). Catalysed by proline iminopeptidase: Mesop_5288.
  trans-3-Hydroxy-L-proline => 1-Pyrroline-2-carboxylate. trans-3-Hydroxy-L-proline <=> 1-Pyrroline-2-carboxylate + H2O (R04374, EC 4.2.1.77). Catalysed by trans-L-3-hydroxyproline dehydratase: Mesop_2071.
  cis-3-Hydroxy-L-proline => 1-Pyrroline-2-carboxylate. cis-3-Hydroxy-L-proline <=> 1-Pyrroline-2-carboxylate + H2O (R11625, EC 4.2.1.171). Catalysed by cis-L-3-hydroxyproline dehydratase: Mesop_6338, Mesop_5709.

The pathway described above: Arginine and proline metabolism - Mesorhizobium opportunistum
KEGG pathway mop00330
Class: Metabolism > Amino acid metabolism

Modules complete in this genome:
  Polyamine biosynthesis, arginine => ornithine => putrescine (M00134)
  GABA biosynthesis, eukaryotes, putrescine => GABA (M00135)
  Proline biosynthesis, glutamate => proline (M00015)
  Proline degradation, proline => glutamate (M00970)
